Fusarium_fujikuroi_gca_900096505.version_1-O--86.3471133838301 (zoey-rw/soil_microbe_GEMs): Citrate cycle (TCA cycle)
Organism: Fusarium fujikuroi
7 reactions and 8 genes.
The model file names no subsystems; reactions are grouped by the subsystem or pathway that their identifiers have in BiGG, VMH, KEGG or MetaCyc, so a group may be only a fragment of its pathway.

1. (S)-malate:NAD+ oxidoreductase (1.1.1.37|1.1.1.299)
   (S)-malate + NAD(1-) ⇌ H+ + NADH(2-) + oxaloacetate(2-)  (cytosol)
   Genes: SCV29914 or SCV30141

2. (S)-malate:NAD+ oxidoreductase (1.1.1.37|1.1.1.299)
   (S)-malate + NAD(1-) ⇌ H+ + NADH(2-) + oxaloacetate(2-)  (peroxisome)
   Genes: SCV29914 or SCV30141

3. acetyl-CoA:oxaloacetate C-acetyltransferase (thioester-hydrolysing) (2.3.3.1|2.3.3.3|2.3.3.16)
   acetyl-CoA(4-) + H2O + oxaloacetate(2-) → citrate(3-) + coenzyme A(4-) + H+  (peroxisome)
   Genes: SCV51271 or SCV33438 or SCV40144

4. (S)-malate hydro-lyase (fumarate-forming) (4.2.1.2)
   fumarate(2-) + H2O → (S)-malate  (mitochondrion)
   Genes: SCV35511

5. (S)-malate:NAD+ oxidoreductase (1.1.1.37|1.1.1.299)
   (S)-malate + NAD(1-) ⇌ H+ + NADH(2-) + oxaloacetate(2-)  (mitochondrion)
   Genes: SCV29914 or SCV30141

6. isocitrate hydro-lyase (cis-aconitate-forming) (4.2.1.3)
   cis-aconitate(3-) + H2O ⇌ isocitric acid  (mitochondrion)
   Genes: SCV52919

7. Succinate:CoA ligase (ADP-forming) (6.2.1.5)
   ADP(3-) + phosphate + succinyl-CoA → ATP(4-) + coenzyme A(4-) + succinate(2-)  (mitochondrion)
   Genes: SCV56933